MTX1
Organism: Homo sapiens
Evidence: text mining, prediction, high-throughput screens or automatic expansion of pathway diagrams; not curated as such by hand
Identifier: Q13505
Protein name: Metaxin-1

Text-mined or predicted regulation:
Transcription factors without a cited paper, each regulates transcription of MTX1: ETS1 [PAZAR, DoRothEA confidence D]; FOXJ2, NR2C2 [ReMap, DoRothEA confidence D]